Protoheme biosynthesis in Salix dunnii

Class: Porphyrin-containing compound metabolism. Proteins placed by automatic annotation (unreviewed entries).

Sub-pathway: protoheme from protoporphyrin-IX
Step 1 of 1: protoporphyrin ferrochelatase (EC 4.98.1.1). Genes: SADUNF_Sadunf19G0020600 (A0A835J2T1), SADUNF_Sadunf06G0184900 (A0A835JZP7), SADUNF_Sadunf19G0009400 (A0A835MC25)
  heme b + 2 H(+) = protoporphyrin IX + Fe(2+) [RHEA:22584]
